Nucleotide metabolism > purines > GMP biosynthesis
Solanum tuberosum, MapMan bin assignment (PLAZA 5.0)

Identifier: 6.1.2
Parent bin: Nucleotide metabolism > purines
Child terms with annotated genes: Nucleotide metabolism > purines > GMP biosynthesis > AMP deaminase activities (3); Nucleotide metabolism > purines > GMP biosynthesis > IMP dehydrogenase (IMPDH) (1); Nucleotide metabolism > purines > GMP biosynthesis > GMP synthetase (GMPS) (1)

Nucleotide metabolism > purines > GMP biosynthesis > AMP deaminase activities (3):
LOC102580386 LOC102596118 PGSC0003DMG400017636

Nucleotide metabolism > purines > GMP biosynthesis > IMP dehydrogenase (IMPDH) (1):
- LOC102598516 (inosine-5'-monophosphate dehydrogenase 2-like)

Nucleotide metabolism > purines > GMP biosynthesis > GMP synthetase (GMPS) (1):
LOC102597174
